Mucin type O-glycan biosynthesis - Anguilla anguilla (European eel)
KEGG pathway aang00512
Organism: Anguilla anguilla (European eel) (Eukaryotes > Animals > Fishes > other Teleostei)
Projected from a reference pathway through KEGG orthologs, so not all of it need apply to this organism.
Class: Metabolism > Glycan biosynthesis and metabolism

O-glycan biosynthesis, mucin type core (module M00056, partly present)
(1) [Protein]-L-serine + UDP-N-acetyl-D-galactosamine => Tn antigen. Reaction R05907. No gene is listed for this step.
(2) Tn antigen => Thomsen-Friedenreich antigen. UDP-D-galactose + Tn antigen <=> UDP + Thomsen-Friedenreich antigen (R05908, EC 2.4.1.122). Catalysed by glycoprotein-N-acetylgalactosamine 3-beta-galactosyltransferase: c1galt1la (118207879), c1galt1lb (118210935), 118216359, c1galt1b (118221645); C1GALT1-specific chaperone 1: c1galt1c1 (118222589), 118236773.
(3) Thomsen-Friedenreich antigen => (Gal)1 (GalNAc)1 (GlcNAc)1 (Ser/Thr)1. UDP-N-acetyl-D-glucosamine + Thomsen-Friedenreich antigen <=> UDP + G00025 (R05912, EC 2.4.1.102). Catalysed by beta-1,3-galactosyl-O-glycosyl-glycoprotein beta-1,6-N-acetylglucosaminyltransferase: 118237394; N-acetylglucosaminyltransferase 3, mucin type: gcnt3 (118214895).
(4) From the product of step 1: Tn antigen => (GalNAc)1 (GlcNAc)1 (Ser/Thr)1. Reaction R05909. No gene is listed for this step.
(5) (GalNAc)1 (GlcNAc)1 (Ser/Thr)1 => (GalNAc)1 (GlcNAc)2 (Ser/Thr)1. UDP-N-acetyl-D-glucosamine + G00028 <=> UDP + G00029 (R05915, EC 2.4.1.148). Catalysed by N-acetylglucosaminyltransferase 3, mucin type: gcnt3.
(6) From the product of step 1: Tn antigen => (GalNAc)1 (GlcNAc)1 (Ser/Thr)1. UDP-N-acetyl-D-glucosamine + Tn antigen <=> UDP + G00031 (R05910, EC 2.4.1.102). Catalysed by beta-1,3-galactosyl-O-glycosyl-glycoprotein beta-1,6-N-acetylglucosaminyltransferase: 118237394.

Further reactions
Thomsen-Friedenreich antigen => Sialyl T antigen. CMP-N-acetylneuraminate + Thomsen-Friedenreich antigen <=> CMP + Sialyl T antigen (R05913, EC 2.4.3.4). Catalysed by beta-galactoside alpha-2,3-sialyltransferase (sialyltransferase 4A): 118233925; beta-galactoside alpha-2,3-sialyltransferase (sialyltransferase 4B): st3gal2 (118227270), 118233090.
Sialyl T antigen => (Gal)1 (GalNAc)1 (Neu5Ac)2 (Ser/Thr)1. CMP-N-acetylneuraminate + Sialyl T antigen <=> CMP + G00027 (R05914, EC 2.4.3.3, 2.4.3.7). Catalysed by N-acetylgalactosaminide alpha-2,6-sialyltransferase (sialyltransferase 7C): st6galnac3 (118230247); N-acetylgalactosaminide alpha-2,6-sialyltransferase (sialyltransferase 7D): st6galnac4 (118212821); alpha-N-acetylgalactosaminide alpha-2,6-sialyltransferase (sialyltransferase 7B): 118216489, st6galnac2 (118216644), st6galnac (118221231).
Thomsen-Friedenreich antigen => (Gal)1 (GalNAc)1 (Neu5Ac)1 (Ser/Thr)1. CMP-N-acetylneuraminate + Thomsen-Friedenreich antigen <=> CMP + G10794 (R12704, EC 2.4.3.3). Catalysed by alpha-N-acetylgalactosaminide alpha-2,6-sialyltransferase (sialyltransferase 7B): 118216489, st6galnac2, st6galnac.
Thomsen-Friedenreich antigen => (Gal)1 (GalNAc)1 (GlcNAc)1 (Ser/Thr)1. UDP-N-acetyl-D-glucosamine + Thomsen-Friedenreich antigen <=> UDP + G13153 (R12705). Catalysed by beta-1,3-N-acetylglucosaminyltransferase 3: 118226430.
(GalNAc)1 (GlcNAc)1 (Ser/Thr)1 => (Gal)1 (GalNAc)1 (GlcNAc)1 (Ser/Thr)1. UDP-D-galactose + G00031 <=> UDP + G00032 (R07628, EC 2.4.1.-). Catalysed by beta-1,4-galactosyltransferase 5: b4galt5 (118208096).
